L-cysteine biosynthesis in Clostridium homopropionicum DSM 5847

Class: Amino-acid biosynthesis. Proteins placed by automatic annotation (unreviewed entries).

Sub-pathway: L-cysteine from L-serine
Step 1 of 2: serine O-acetyltransferase (EC 2.3.1.30). Genes: cysE (CLHOM_09020, A0A0L6ZCR6)
  L-serine + acetyl-CoA = O-acetyl-L-serine + CoA [RHEA:24560]
Step 2 of 2: cysteine synthase (EC 2.5.1.47). Genes: cysK (CLHOM_33010, A0A0L6Z600)
  O-acetyl-L-serine + hydrogen sulfide = L-cysteine + acetate [RHEA:14829]
